Reactions with no subsystem in Desulfuromonas acetexigens
Subsystem of EMBL GEMs Desulfuromonas acetexigens, a genome-scale metabolic model of Desulfuromonas acetexigens. It holds 12 reactions and 8 genes.

1. Alcohol dehydrogenase (butanol) NADP depnedent, EC 1.1.1, 1.1.1.-, 1.1.1.1
   Nicotinamide adenine dinucleotide phosphate + Butanol -> Butanal + H+ + Nicotinamide adenine dinucleotide phosphate - reduced  (cytosol)
   Genes: WP_092058131.1

2. Acetaldehyde:ferredoxin oxidoreductase
   Acetaldehyde + H2O + Ferredoxin (oxidized form 4:2) -> Acetate + 3 H+ + Ferredoxin (reduced form 4:2)  (cytosol)
   Genes: WP_092053795.1

3. Arsenate reductase (thioredoxin), EC 1.20.4.4
   Arsenate + Reduced thioredoxin -> Arsenite + H2O + Oxidized thioredoxin  (cytosol)
   Genes: WP_092056662.1

4. Glutaredoxin reductase, EC 1.8.4.2
   Glutaredoxin (oxidized) + 2 Reduced glutathione -> Glutaredoxin (reduced) + Oxidized glutathione  (cytosol)
   Genes: WP_092055785.1

5. SCYSSL
   2 Reduced glutathione + S-Sulfo-L-cysteine <-> L-Cysteine + Oxidized glutathione + H+ + Sulfite  (cytosol)

6. Cysteine lyase (nadph)
   L-Cysteine + H+ + Nicotinamide adenine dinucleotide phosphate - reduced -> L-Alanine + Hydrogen sulfide + Nicotinamide adenine dinucleotide phosphate  (cytosol)
   Genes: WP_092056626.1

7. Biomass reaction
   0.000215957 10-Formyltetrahydrofolate + 0.497466 L-Alanine + 0.000215957 S-Adenosyl-L-methionine + 0.286451 L-Arginine + 0.233442 L-Asparagine + 0.233442 L-Aspartate + 52.4155 ATP + 0.00504062 Calcium + 0.00504062 Chloride + 0.000557809 Coenzyme A + 9.68419e-05 Co2+ + 0.129292 CTP + 0.000686609 Cu2+ + 0.0886878 L-Cysteine + 0.0253397 DATP + 0.0261638 DCTP + 0.0261638 DGTP + 0.0253397 DTTP + 0.000215957 Flavin adenine dinucleotide oxidized + 0.00650293 Fe2+ + 0.00756142 Fe3+ + 0.254849 L-Glutamine + 0.254849 L-Glutamate + 0.59329 Glycine + 0.208303 GTP + 47.0666 H2O + 0.0917461 L-Histidine + 0.281354 L-Isoleucine + 0.189029 Potassium + 0.436303 L-Leucine + 0.332324 L-Lysine + 0.148832 L-Methionine + 0.00840103 Magnesium + 0.000215957 5,10-Methylenetetrahydrofolate + 0.000669178 Mn2+ + 9.68419e-05 Menaquinol 8 + 0.00177318 Nicotinamide adenine dinucleotide + 0.000432883 Nicotinamide adenine dinucleotide phosphate + 0.179414 L-Phenylalanine + 0.214074 L-Proline + 0.000215957 Pyridoxal 5'-phosphate + 0.000215957 Riboflavin + 0.208977 L-Serine + 0.004201 Sulfate + 0.000215957 5,6,7,8-Tetrahydrofolate + 0.000215957 Thiamine diphosphate + 0.245675 L-Threonine + 0.0550478 L-Tryptophan + 0.133541 L-Tyrosine + 0.0968419 Undecaprenyl-diphospho-N-acetylmuramoyl-(N-acetylglucosamine)-L-ala-D-glu-meso-2,6-diaminopimeloyl-D-ala-D-ala + 0.139553 UTP + 0.409798 L-Valine + 0.000330231 Zinc -> 52.2462 ADP + 52.2462 H+ + 52.242 Phosphate + 0.749462 Diphosphate  (cytosol)

8. Phosphoglycerate kinase
   3-Phospho-D-glyceroyl phosphate + ADP <-> 3-Phospho-D-glycerate + ATP  (cytosol)
   Genes: WP_092052979.1

9. Succinyldiaminopimelate transaminase, EC 2.6.1.17
   L-Glutamate + N-Succinyl-2-L-amino-6-oxoheptanedioate -> 2-Oxoglutarate + N-Succinyl-LL-2,6-diaminoheptanedioate  (cytosol)

10. L-alanine dehydrogenase, EC 1.4.1.1
   H+ + Nicotinamide adenine dinucleotide - reduced + Ammonium + Pyruvate -> L-Alanine + H2O + Nicotinamide adenine dinucleotide  (cytosol)
   Genes: WP_092057374.1

11. Cystathionine b lyase
   H2O + L Cystathionine -> L-Homocysteine + Ammonium + Pyruvate  (cytosol)
   Genes: WP_092055964.1

12. Cystathionine b synthase
   L-Homocysteine + L-Serine -> H2O + L Cystathionine  (cytosol)

Genes: WP_092057374.1, WP_092058131.1, WP_092053795.1, WP_092056662.1, WP_092056626.1, WP_092055964.1, WP_092055785.1, WP_092052979.1